Pathway: Biosynthesis of unsaturated fatty acids - Brucella melitensis bv. 1 16M
KEGG pathway bme01040
Organism: Brucella melitensis bv. 1 16M (Prokaryotes > Bacteria > Alphaproteobacteria > Brucella)
Genes are placed on KEGG's reference pathway by orthology. The organism may not use every step.
Class: Metabolism > Lipid metabolism

## Reactions
* Palmitoyl-CoA => Hexadecanoic acid. Palmitoyl-CoA + H2O <=> CoA + Hexadecanoic acid (R01274, EC 3.1.2.2, 3.1.2.20, 3.1.2.-). Catalysed by acyl-CoA thioesterase I: BMEI1861; acyl-CoA thioesterase II: BMEI0166; acyl-CoA thioesterase: BMEI0503.
